Oxidative phosphorylation in Moraxella bovoculi 237

Class: Energy metabolism. Proteins placed by automatic annotation (unreviewed entries).

Member: cytochrome-c oxidase (EC 7.1.1.9). Genes: MBO_05284 (A0A066UM31)
  4 Fe(II)-[cytochrome c] + O2 + 8 H(+)(in) = 4 Fe(III)-[cytochrome c] + 2 H2O + 4 H(+)(out) [RHEA:11436]
Other members. Genes: MBO_05299 (A0A066UH83)
